S-adenosyl-L-methionine biosynthesis in Alishewanella aestuarii B11

Class: Amino-acid biosynthesis. Proteins placed by automatic annotation (unreviewed entries).

Sub-pathway: S-adenosyl-L-methionine from L-methionine
Step 1 of 1: methionine adenosyltransferase (EC 2.5.1.6). Genes: metK (AEST_30120, J1PZK7)
  L-methionine + ATP + H2O = S-adenosyl-L-methionine + phosphate + diphosphate [RHEA:21080]
